# Chlorocyclohexane and chlorobenzene degradation - Methylacidiphilum kamchatkense
KEGG pathway mkc00361
Organism: Methylacidiphilum kamchatkense (Prokaryotes > Bacteria > Verrucomicrobiota > Methylacidiphilum)
Derived from the reference map by orthology, which does not show that the pathway is active here.
Class: Metabolism > Xenobiotics biodegradation and metabolism

Reactions
  2,5-Dichloro-carboxymethylenebut-2-en-4-olide => 2,5-Dichloro-4-oxohex-2-enedioate. 2,5-Dichloro-carboxymethylenebut-2-en-4-olide + H2O <=> 2,5-Dichloro-4-oxohex-2-enedioate (R06835, EC 3.1.1.45). Catalysed by carboxymethylenebutenolidase: kam1_558.
  cis-2-Chloro-4-carboxymethylenebut-2-en-1,4-olide => 2-Chloromaleylacetate. cis-2-Chloro-4-carboxymethylenebut-2-en-1,4-olide + H2O <=> 2-Chloromaleylacetate (R05511, EC 3.1.1.45). Catalysed by carboxymethylenebutenolidase: kam1_558.
  trans-4-Carboxymethylenebut-2-en-4-olide => 2-Maleylacetate. trans-4-Carboxymethylenebut-2-en-4-olide + H2O <=> 2-Maleylacetate (R06838, EC 3.1.1.45). Catalysed by carboxymethylenebutenolidase: kam1_558.
  cis-4-Carboxymethylenebut-2-en-4-olide => 2-Maleylacetate. cis-4-Carboxymethylenebut-2-en-4-olide + H2O <=> 2-Maleylacetate (R03893, EC 3.1.1.45). Catalysed by carboxymethylenebutenolidase: kam1_558.
  Protoanemonin => cis-Acetylacrylate. Protoanemonin + H2O <=> cis-Acetylacrylate (R05510, EC 3.1.1.45). Catalysed by carboxymethylenebutenolidase: kam1_558.
  2,3,5-Trichlorodienelactone => 2,3,5-Trichloromaleylacetate. 2,3,5-Trichlorodienelactone + H2O <=> 2,3,5-Trichloromaleylacetate (R09136, EC 3.1.1.45). Catalysed by carboxymethylenebutenolidase: kam1_558.

Compounds on the reference map, across all species
CO2; Succinate; Catechol; Phenol; Glycolate; Hydroquinone; 2-Hydroxymuconate semialdehyde; Benzene; 4-Chlorophenol; 2-Maleylacetate; 4-Chlorocatechol; Pentachlorophenol; 2,4-Dichlorophenol; Benzene-1,2,4-triol; 3,5-Dichlorocatechol; Tetrachlorohydroquinone; 2-Chloro-cis,cis-muconate; 3-Chloro-cis,cis-muconate; 2,4-Dichlorophenoxyacetate; 2,4-Dichloro-cis,cis-muconate; cis-1,2-Dihydrobenzene-1,2-diol; cis-4-Carboxymethylenebut-2-en-4-olide; 2-Chloro-2,5-dihydro-5-oxofuran-2-acetate; cis-2-Chloro-4-carboxymethylenebut-2-en-1,4-olide; trans-2-Chloro-4-carboxymethylenebut-2-en-1,4-olide; 3-Chlorocatechol; 6-Chlorobenzene-1,2,4-triol; 2-Chloromaleylacetate; 1,2,4-Trichlorobenzene; gamma-Pentachlorocyclohexene; 1,3,4,6-Tetrachloro-1,4-cyclohexadiene; 2,4,5-Trichloro-2,5-cyclohexadiene-1-ol; 2,5-Dichloro-2,5-cyclohexadiene-1,4-diol; 2,5-Dichlorohydroquinone; Chlorohydroquinone; 2,5-Dichlorophenol; cis,cis-4-Hydroxymuconic semialdehyde; Chloroacetic acid; beta-1,2,3,4,5,6-Hexachlorocyclohexane; delta-3,4,5,6-Tetrachlorocyclohexene; Chlorobenzene; Lindane; 4-Chlorophenoxyacetate; 5-Chloro-2-hydroxymuconic semialdehyde; Protoanemonin; cis-Acetylacrylate; 1,4-Dichlorobenzene; 3,6-Dichloro-cis-1,2-dihydroxycyclohexa-3,5-diene; 3,6-Dichlorocatechol; 2,5-Dichloro-cis,cis-muconate; 2,6-Dichlorophenol; 2,6-Dichlorohydroquinone; 2,4,6-Trichlorophenol; 2,3,6-Trichlorohydroquinone; 2,4,5-Trichlorophenoxyacetic acid; 2,4,5-Trichlorophenol; 5-Chloro-1,2,4-trihydroxybenzene; 2-Hydroxy-1,4-benzoquinone; 5,6-Dichloro-1,3-cyclohexadiene; 3,4,6-Trichlorocatechol; 3,4,6-Trichloro-cis-1,2-dihydroxycyclohexa-3,5-diene; 2,3,5-Trichloro-cis,cis-muconate; 2,5-Dichloro-carboxymethylenebut-2-en-4-olide; 2,5-Dichloro-4-oxohex-2-enedioate; 2-Chloro-3-oxoadipate; 3-Chloro-cis-1,2-dihydroxycyclohexa-3,5-diene; trans-4-Carboxymethylenebut-2-en-4-olide; 2,4-Dichloroaniline; 4-Chloroaniline; beta-2,3,4,5,6-Pentachlorocyclohexanol; beta-2,3,5,6-Tetrachloro-1,4-cyclohexanediol; 3-Chloro-2-hydroxymuconic semialdehyde; 1,2,3,4-Tetrachlorobenzene; cis-Chlorobenzene dihydrodiol; Tetrachlorocatechol; Tetrachloro-cis,cis-muconate; 2,3,5-Trichlorodienelactone; 2,3,5-Trichloromaleylacetate; 2,4-Dichloro-3-oxoadipate; Chloranil; 2,6-Dichloro-p-benzoquinone; 2,5-Dichloro-p-benzoquinone; 5-Chloro-2-hydroxy-p-benzoquinone

Related pathways
  Citrate cycle (TCA cycle); Glyoxylate and dicarboxylate metabolism
